Cell wall organisation > cutin and suberin > biosynthesis regulation > regulatory protein (CFL)
Erigeron canadensis, MapMan bin assignment (PLAZA 5.0)

Identifier: 21.9.3.2
Parent bin: Cell wall organisation > cutin and suberin > biosynthesis regulation

Genes assigned to this bin (1):
- ECA233G5077
